Tetrahydrofolate biosynthesis in Sphingomonas sabuli

Class: Cofactor biosynthesis. Proteins placed by automatic annotation (unreviewed entries).

Sub-pathway: 7,8-dihydrofolate from 2-amino-4-hydroxy-6-hydroxymethyl-7,8-dihydropteridine diphosphate and 4-aminobenzoate
Step 2 of 2: tetrahydrofolate synthase (EC 6.3.2.17). Genes: H8M03_01975 (A0A7G9L3F2)
  (6S)-5,6,7,8-tetrahydrofolyl-(gamma-L-Glu)(n) + L-glutamate + ATP = (6S)-5,6,7,8-tetrahydrofolyl-(gamma-L-Glu)(n+1) + ADP + phosphate + H(+) [RHEA:10580]

Sub-pathway: 5,6,7,8-tetrahydrofolate from 7,8-dihydrofolate
Step 1 of 1: dihydrofolate reductase (EC 1.5.1.3). Genes: H8M03_05070 (A0A7G9L4Z6)
  (6S)-5,6,7,8-tetrahydrofolate + NADP(+) = 7,8-dihydrofolate + NADPH + H(+) [RHEA:15009]

Not placed at a step:
Other members. Genes: folK (H8M03_00430, A0A7G9L5M2)
